Pathway: Propanoate metabolism - Cellulomonas flavigena
KEGG pathway cfl00640
Organism: Cellulomonas flavigena (Prokaryotes > Bacteria > Actinomycetota > Cellulomonas)
Derived from the reference map by orthology, which does not show that the pathway is active here.
Class: Metabolism > Carbohydrate metabolism

Reactions:
Propanoyl-CoA <=> Propenoyl-CoA. Propanoyl-CoA + Oxygen <=> Propenoyl-CoA + Hydrogen peroxide (R12356, EC 1.3.3.6). Catalysed by acyl-CoA oxidase: Cfla_2935.
Propanoyl-CoA => (S)-Methylmalonyl-CoA. ATP + Propanoyl-CoA + HCO3- <=> ADP + Orthophosphate + (S)-Methylmalonyl-CoA (R01859, EC 6.4.1.3). Catalysed by acetyl-CoA/propionyl-CoA/long-chain acyl-CoA carboxylase, biotin carboxylase, biotin carboxyl carrier protein: Cfla_1034; propionyl-CoA/long-chain acyl-CoA carboxylase carboxyl transferase subunit: Cfla_1041.
(Z)-But-2-ene-1,2,3-tricarboxylate <=> (2S,3R)-3-Hydroxybutane-1,2,3-tricarboxylate. (2S,3R)-3-Hydroxybutane-1,2,3-tricarboxylate <=> (Z)-But-2-ene-1,2,3-tricarboxylate + H2O (R04425, EC 4.2.1.99). Catalysed by aconitate hydratase A / 2-methylisocitrate dehydratase: Cfla_1712.
(2S,3R)-3-Hydroxybutane-1,2,3-tricarboxylate <=> Succinate. (2S,3R)-3-Hydroxybutane-1,2,3-tricarboxylate <=> Pyruvate + Succinate (R00409, EC 4.1.3.30). Catalysed by isocitrate/methylisocitrate lyase: Cfla_0073.
Propanoyl-CoA <=> Propionyladenylate. Propionyladenylate + CoA <=> AMP + Propanoyl-CoA (R00926, EC 6.2.1.1). Catalysed by acetyl-CoA synthetase: Cfla_1381, Cfla_2810.
Propionyladenylate <=> Propanoate. ATP + Propanoate <=> Diphosphate + Propionyladenylate (R01354, EC 6.2.1.1). Catalysed by acetyl-CoA synthetase: Cfla_1381, Cfla_2810.
Propanoate <=> Propanoyl-CoA. ATP + Propanoate + CoA <=> ADP + Orthophosphate + Propanoyl-CoA (R00920, EC 6.2.1.13). Catalysed by acetate---CoA ligase (ADP-forming): Cfla_0296.
Propanoyl phosphate <=> Propanoyl-CoA. Propanoyl-CoA + Orthophosphate <=> Propanoyl phosphate + CoA (R00921, EC 2.3.1.8). Catalysed by phosphate acetyltransferase: Cfla_2577.
2-Oxobutanoate <=> Propanoyl-CoA. 2-Oxobutanoate + CoA <=> Propanoyl-CoA + Formate (R06987, EC 2.3.1.54). Catalysed by formate C-acetyltransferase: Cfla_1721.
Thiamin diphosphate + 2-Oxobutanoate => 2-(alpha-Hydroxypropyl)thiamine diphosphate. 2-Oxobutanoate + Thiamin diphosphate <=> 2-(alpha-Hydroxypropyl)thiamine diphosphate + CO2 (R10996, EC 1.2.4.4). Catalysed by 2-oxoisovalerate dehydrogenase E1 component subunit alpha: Cfla_3382; 2-oxoisovalerate dehydrogenase E1 component subunit beta: Cfla_3381, Cfla_3399.
2-(alpha-Hydroxypropyl)thiamine diphosphate + Enzyme N6-(lipoyl)lysine <=> Enzyme N6-(S-propyldihydrolipoyl)lysine + Thiamin diphosphate (R10997, EC 1.2.4.4). Catalysed by 2-oxoisovalerate dehydrogenase E1 component subunit alpha: Cfla_3382; 2-oxoisovalerate dehydrogenase E1 component subunit beta: Cfla_3381, Cfla_3399.
Enzyme N6-(S-propyldihydrolipoyl)lysine => Enzyme N6-(dihydrolipoyl)lysine + Propanoyl-CoA. Propanoyl-CoA + Enzyme N6-(dihydrolipoyl)lysine <=> CoA + Enzyme N6-(S-propyldihydrolipoyl)lysine (R10998, EC 2.3.1.168). Catalysed by 2-oxoisovalerate dehydrogenase E2 component (dihydrolipoyl transacylase): Cfla_3380.
Enzyme N6-(dihydrolipoyl)lysine => Enzyme N6-(lipoyl)lysine. Enzyme N6-(dihydrolipoyl)lysine + NAD+ <=> Enzyme N6-(lipoyl)lysine + NADH + H+ (R07618, EC 1.8.1.4). Catalysed by dihydrolipoyl dehydrogenase: Cfla_2100.
Propanoate <=> Propanoyl phosphate. ATP + Propanoate <=> ADP + Propanoyl phosphate (R01353, EC 2.7.2.1). Catalysed by acetate kinase: Cfla_2578.
Acetyl-CoA => Malonyl-CoA. ATP + Acetyl-CoA + HCO3- <=> ADP + Orthophosphate + Malonyl-CoA (R00742, EC 6.4.1.2). Catalysed by acetyl-CoA/propionyl-CoA/long-chain acyl-CoA carboxylase, biotin carboxylase, biotin carboxyl carrier protein: Cfla_1034.
Succinate <=> Succinyl-CoA. ATP + Succinate + CoA <=> ADP + Orthophosphate + Succinyl-CoA (R00405, EC 6.2.1.5). Catalysed by succinyl-CoA synthetase alpha subunit: Cfla_2536; succinyl-CoA synthetase beta subunit: Cfla_2537.
2-Hydroxybutanoic acid <=> 2-Oxobutanoate. 2-Hydroxybutanoic acid + NAD+ <=> 2-Oxobutanoate + NADH + H+ (R01000, EC 1.1.1.27). Catalysed by L-lactate dehydrogenase: Cfla_1564.
